Organism: Dokdonella immobilis. Proteins placed by automatic annotation (unreviewed entries).

Member: acetate CoA-transferase (EC 2.8.3.8). Genes: SAMN05216289_13628 (A0A1I5AEA3)
  an acyl-CoA + acetate = a carboxylate + acetyl-CoA [RHEA:13381]

Pathway: succinyl-CoA degradation (ketone metabolism) in Dokdonella immobilis.
